Pathway: Fatty acid degradation - Brasilonema octagenarum
KEGG pathway box00071
Organism: Brasilonema octagenarum (Prokaryotes > Bacteria > Cyanobacteriota > Brasilonema)
Genes are placed on KEGG's reference pathway by orthology. The organism may not use every step.
Only part of this genome's gene assignments is listed here.
Class: Metabolism > Lipid metabolism

## Reactions
Primary alcohol <=> Aldehyde. Primary alcohol + NAD+ <=> Aldehyde + NADH + H+ (R00623, EC 1.1.1.1). Catalysed by alcohol dehydrogenase: DP113_28820; S-(hydroxymethyl)glutathione dehydrogenase / alcohol dehydrogenase: DP113_20160.
